Photobacterium_phosphoreum_S17_bc13_testmultiplegenomes (TheMEMOLab/SalmonMicrobialGenomeAtlas_SMGA): D-Glutamine and D-glutamate metabolism
Organism: Photobacterium phosphoreum
3 reactions and 4 genes.
The model file names no subsystems; reactions are grouped by the subsystem or pathway that their identifiers have in BiGG, VMH, KEGG or MetaCyc, so a group may be only a fragment of its pathway.

reaction | equation | compartment | EC | gene rule | PMID
glutamate racemase | L-Glutamate <-> D-Glutamate | cytosol | 5.1.1.3 | Photobacterium_phosphoreum_S17_bc13__testmultiplegenomes.RAST.CDS.2168 | -
UDP N acetylmuramoyl L alanine D glutamate ligaseADP forming | ATP + D-Glutamate + UDP-N-acetylmuramoyl-L-alanine -> H+ + ADP + Phosphate + UDP-N-acetylmuramoyl-L-alanyl-D-glutamate | cytosol | 6.3.2.9 | Photobacterium_phosphoreum_S17_bc13__testmultiplegenomes.RAST.CDS.1662 | -
UDP N acetylmuramate L alanine ligase ADP forming | ATP + L-Alanine + UDP-N-acetylmuramate -> H+ + ADP + Phosphate + UDP-N-acetylmuramoyl-L-alanine | cytosol | 6.3.2.8 | Photobacterium_phosphoreum_S17_bc13__testmultiplegenomes.RAST.CDS.1659 or Photobacterium_phosphoreum_S17_bc13__testmultiplegenomes.RAST.CDS.1658 | -

Genes: Photobacterium_phosphoreum_S17_bc13__testmultiplegenomes.RAST.CDS.2168, Photobacterium_phosphoreum_S17_bc13__testmultiplegenomes.RAST.CDS.1662, Photobacterium_phosphoreum_S17_bc13__testmultiplegenomes.RAST.CDS.1659, Photobacterium_phosphoreum_S17_bc13__testmultiplegenomes.RAST.CDS.1658